Trehalose biosynthesis in Nakamurella antarctica

Class: Glycan biosynthesis. Proteins placed by automatic annotation (unreviewed entries).

Other members. Genes: treZ (EH165_07185, A0A3G8ZQ61)
